Ubiquinone biosynthesis in Ruegeria faecimaris

Class: Cofactor biosynthesis. Proteins placed by automatic annotation (unreviewed entries).

Member: 4-hydroxybenzoate polyprenyltransferase (EC 2.5.1.39). Genes: ubiA (SAMN06265380_10257, A0A521C2R1)
  all-trans-octaprenyl diphosphate + 4-hydroxybenzoate = 4-hydroxy-3-(all-trans-octaprenyl)benzoate + diphosphate [RHEA:27782]
Member: 2-methoxy-6-polyprenyl-1,4-benzoquinol methylase (EC 2.1.1.201); demethylmenaquinone methyltransferase (EC 2.1.1.163). Genes: ubiE (SAMN06265380_10910, A0A521E2A4)
  a 2-methoxy-6-(all-trans-polyprenyl)benzene-1,4-diol + S-adenosyl-L-methionine = a 5-methoxy-2-methyl-3-(all-trans-polyprenyl)benzene-1,4-diol + S-adenosyl-L-homocysteine + H(+) [RHEA:28286]
  a 2-demethylmenaquinol + S-adenosyl-L-methionine = a menaquinol + S-adenosyl-L-homocysteine + H(+) [RHEA:42640]
Member: 3-demethylubiquinol 3-O-methyltransferase (EC 2.1.1.64); 2-polyprenyl-6-hydroxyphenol methylase (EC 2.1.1.222). Genes: ubiG (SAMN06265380_10930, A0A521E4W4)
  a 3-demethylubiquinol + S-adenosyl-L-methionine = a ubiquinol + S-adenosyl-L-homocysteine + H(+) [RHEA:44380]
  a 3-(all-trans-polyprenyl)benzene-1,2-diol + S-adenosyl-L-methionine = a 2-methoxy-6-(all-trans-polyprenyl)phenol + S-adenosyl-L-homocysteine + H(+) [RHEA:31411]
Other members. Genes: SAMN06265380_101945 (A0A521BLS6), SAMN06265380_105106 (A0A521D9Q9), SAMN06265380_10911 (A0A521E425)
